A KEGG organism pathway
Organism: Candidatus Planktophila lacus (Prokaryotes > Bacteria > Actinomycetota > Planktophila)
Projected from a reference pathway through KEGG orthologs, so not all of it need apply to this organism.

Reactions:
2-Oxo-3-hydroxy-4-phosphobutanoate <=> O-Phospho-4-hydroxy-L-threonine. O-Phospho-4-hydroxy-L-threonine + 2-Oxoglutarate <=> 2-Oxo-3-hydroxy-4-phosphobutanoate + L-Glutamate (R05085, EC 2.6.1.52). Catalysed by phosphoserine aminotransferase: A1s21148_00650.
Pyridoxine phosphate => Pyridoxal phosphate. Pyridoxine phosphate + Oxygen <=> Hydrogen peroxide + Pyridoxal phosphate (R00278, EC 1.4.3.5). Catalysed by pyridoxamine 5'-phosphate oxidase: A1s21148_00655.
D-Ribose 5-phosphate + D-Glyceraldehyde 3-phosphate + L-Glutamine => Pyridoxal phosphate. D-Ribose 5-phosphate + D-Glyceraldehyde 3-phosphate + L-Glutamine <=> Pyridoxal phosphate + L-Glutamate + 3 H2O + Orthophosphate (R10089, EC 4.3.3.6). Catalysed by pyridoxal 5'-phosphate synthase pdxS subunit: A1s21148_03905; pyridoxal 5'-phosphate synthase pdxT subunit: A1s21148_03900.
O-Phospho-4-hydroxy-L-threonine => 4-Hydroxy-L-threonine. O-Phospho-4-hydroxy-L-threonine + H2O <=> 4-Hydroxy-L-threonine + Orthophosphate (R05086, EC 4.2.3.1). Catalysed by threonine synthase: A1s21148_01390.
Pyridoxine <=> Pyridoxal. Pyridoxine + Oxygen <=> Pyridoxal + Hydrogen peroxide (R01711, EC 1.4.3.5). Catalysed by pyridoxamine 5'-phosphate oxidase: A1s21148_00655.
Pyridoxamine phosphate => Pyridoxal phosphate. Pyridoxamine phosphate + H2O + Oxygen <=> Pyridoxal phosphate + Ammonia + Hydrogen peroxide (R00277, EC 1.4.3.5). Catalysed by pyridoxamine 5'-phosphate oxidase: A1s21148_00655.
Pyridoxamine <=> Pyridoxal. Pyridoxamine + H2O + Oxygen <=> Pyridoxal + Ammonia + Hydrogen peroxide (R01710, EC 1.4.3.5). Catalysed by pyridoxamine 5'-phosphate oxidase: A1s21148_00655.

This pathway is Vitamin B6 metabolism - Candidatus Planktophila lacus.
KEGG pathway plan00750
Class: Metabolism > Metabolism of cofactors and vitamins

Modules complete in this genome:
Pyridoxal phosphate biosynthesis, R5P + glyceraldehyde-3P + glutamine => pyridoxal-P (M00916)
